Pathway: Riboflavin metabolism - Pseudomonas beijingensis
KEGG pathway pbej00740
Organism: Pseudomonas beijingensis (Prokaryotes > Bacteria > other Gammaproteobacteria > Pseudomonas)
Derived from the reference map by orthology, which does not show that the pathway is active here.
Only part of this genome's gene assignments is listed here.
Class: Metabolism > Metabolism of cofactors and vitamins

[Reactions]
- GTP => 2,5-Diamino-6-(5-phospho-D-ribosylamino)pyrimidin-4(3H)-one. GTP + 4 H2O <=> Formate + 2,5-Diamino-6-(5-phospho-D-ribosylamino)pyrimidin-4(3H)-one + 2 Orthophosphate (R00425, EC 3.5.4.25). Catalysed by GTP cyclohydrolase II: ribA (PSH84_25220); 3,4-dihydroxy 2-butanone 4-phosphate synthase / GTP cyclohydrolase II: ribBA (PSH84_25250).
- 2,5-Diamino-6-(5-phospho-D-ribosylamino)pyrimidin-4(3H)-one => 5-Amino-6-(5'-phosphoribosylamino)uracil. 2,5-Diamino-6-(5-phospho-D-ribosylamino)pyrimidin-4(3H)-one + H2O <=> 5-Amino-6-(5'-phosphoribosylamino)uracil + Ammonia (R03459, EC 3.5.4.26). Catalysed by diaminohydroxyphosphoribosylaminopyrimidine deaminase / 5-amino-6-(5-phosphoribosylamino)uracil reductase: ribD (PSH84_25260).
- 5-Amino-6-(5'-phosphoribosylamino)uracil => 5-Amino-6-(5'-phospho-D-ribitylamino)uracil. 5-Amino-6-(5'-phospho-D-ribitylamino)uracil + NADP+ <=> 5-Amino-6-(5'-phosphoribosylamino)uracil + NADPH + H+ (R03458, EC 1.1.1.193). Catalysed by diaminohydroxyphosphoribosylaminopyrimidine deaminase / 5-amino-6-(5-phosphoribosylamino)uracil reductase: ribD.
- D-Ribulose 5-phosphate => L-3,4-Dihydroxybutan-2-one 4-phosphate. D-Ribulose 5-phosphate <=> L-3,4-Dihydroxybutan-2-one 4-phosphate + Formate (R07281, EC 4.1.99.12). Catalysed by 3,4-dihydroxy 2-butanone 4-phosphate synthase / GTP cyclohydrolase II: ribBA.
- FMN => Reduced FMN. Reduced FMN + NAD+ <=> FMN + NADH + H+ (R05705, EC 1.5.1.36). Catalysed by 4-hydroxyphenylacetate 3-hydroxylase, reductase component: PSH84_18030.
- Reduced FMN => Dimethylbenzimidazole. Reduced FMN + Oxygen <=> Dimethylbenzimidazole + D-Erythrose 4-phosphate + H2O (R09083, EC 1.13.11.79). Catalysed by 5,6-dimethylbenzimidazole synthase: bluB (PSH84_03635).
- FMN => Reduced FMN. Reduced FMN + NADP+ <=> FMN + NADPH + H+ (R05706, EC 1.5.1.38). Catalysed by FMN reductase: msuE (PSH84_20445), ssuE (PSH84_27260).
- Riboflavin => Reduced riboflavin. Reduced riboflavin + NAD+ <=> Riboflavin + NADH + H+ (R09750, EC 1.5.1.36). Catalysed by 4-hydroxyphenylacetate 3-hydroxylase, reductase component: PSH84_18030.
- FAD => FADH2. FADH2 + NAD+ <=> FAD + NADH + H+ (R09748, EC 1.5.1.36). Catalysed by 4-hydroxyphenylacetate 3-hydroxylase, reductase component: PSH84_18030.

[Modules complete in this genome]
- Riboflavin biosynthesis, plants and bacteria, GTP => riboflavin/FMN/FAD (M00125)
